Protein homeostasis > ubiquitin-proteasome system > 26S proteasome > 20S core particle > alpha-type components > component alpha type-3
Oryza brachyantha, MapMan bin assignment (PLAZA 5.0)

Identifier: 19.2.5.1.1.3
Parent bin: Protein homeostasis > ubiquitin-proteasome system > 26S proteasome > 20S core particle > alpha-type components

Genes assigned to this bin (1):
- LOC102715486 (proteasome subunit alpha type-4-2)
